Organism: Tripterygium wilfordii
Source: MapMan bin assignment (PLAZA 5.0)

Biosynthesis (22):
TWI09G1574, TWI12G0635, TWI12G1037, TWI12G1448, TWI15G1129, TWI18G0673, TWI18G0960, TWI23G0286, TWI38G1578, TWI39G0915, TWI53G0083, TWI56G0735, TWI56G1412, TWI59G1171, TWI63G0158, TWI63G0231, TWI63G0974, TWI73G0389, TWI75G0562, TWI75G1172, TWI81G0653, TWI81G0904

Modification and degradation (18):
TWI73G0675, TWI75G1477, TWI56G0123, TWI79G1486, TWI18G0544, TWI74G1018, TWI79G0092, TWI53G0887, TWI74G1066, TWI75G0341, TWI31G1158, TWI31G1004, TWI18G1151, TWI56G0243, TWI36G0623, TWI75G1730, TWI79G1106, TWI79G1744

MapMan bin: Cell wall organisation > hemicellulose > xyloglucan
Identifier: 21.2.1
Parent bin: Cell wall organisation > hemicellulose
Child terms with annotated genes: Cell wall organisation > hemicellulose > xyloglucan > biosynthesis (22); Cell wall organisation > hemicellulose > xyloglucan > modification and degradation (18)
